Redox homeostasis > thiol-based redox regulation > thioredoxin reductase activities > NADPH-dependent thioredoxin reductase
Trifolium pratense, MapMan bin assignment (PLAZA 5.0)

Identifier: 10.4.1.1
Parent bin: Redox homeostasis > thiol-based redox regulation > thioredoxin reductase activities

Genes assigned to this bin (3):
- TPR.G29104
- TPR.G33750
- TPR.G27926
